Novobiocin biosynthesis - Lacrimispora xylanolytica
KEGG pathway lxa00401
Organism: Lacrimispora xylanolytica (Prokaryotes > Bacteria > Clostridia > Lacrimispora)
The steps and any description are KEGG's general ones. This genome's genes are matched to them by orthology.
Class: Metabolism > Biosynthesis of other secondary metabolites

Reactions:
* L-Tyrosine <=> 3-(4-Hydroxyphenyl)pyruvate. L-Tyrosine + 2-Oxoglutarate <=> 3-(4-Hydroxyphenyl)pyruvate + L-Glutamate (R00734, EC 2.6.1.1, 2.6.1.9). Catalysed by histidinol-phosphate aminotransferase: hisC (OW255_14475); aspartate aminotransferase: OW255_14480.
